Organism: Setaria italica

Inferred computationally, by protein orthology, from the curated rice pathway; names of forms and residue numbers follow that pathway's proteins.

Steps:

Step 1: stachyose synthase
Equation: galactinol + raffinose → myo-inositol + stachyose
Location: cytosol
Catalyst: LOC101759525, hydrolase activity, hydrolyzing O-glycosyl compounds (EC 3.2.1)
Where:
  galactinol = alpha-D-galactosyl-(1->3)-1D-myo-inositol

Participating genes (1): LOC101759525

These steps make up the pathway: Stachyose biosynthesis
Plant Reactome R-SIT-1119417; GO: stachyose biosynthetic process (GO:0033532)

Parent pathway: Carbohydrate metabolism